EMBL GEMs Luteibacter yeojuensis SU11: Cell Envelope Biosynthesis
Organism: Luteibacter yeojuensis SU11
106 reactions and 42 genes.
The model file names no subsystems; reactions are grouped by the subsystem or pathway that their identifiers have in BiGG, VMH, KEGG or MetaCyc, so a group may be only a fragment of its pathway.

1. 3-oxoacyl-[acyl-carrier-protein] reductase (n-C4:0) (3OAR40), EC 1.1.1.100
   Acetoacetyl-ACP + H+ + NADPH <-> (3R)-3-Hydroxyacyl-[acyl-carrier protein] + NADP+  (cytosol)
   Genes: WP_045827802.1 or WP_045829149.1 or WP_045829933.1 or WP_045830137.1

2. 3-hydroxyacyl-[acyl-carrier-protein] dehydratase (n-C4:0) (3HAD40), EC 4.2.1.58
   (3R)-3-Hydroxyacyl-[acyl-carrier protein] -> But-2-enoyl-[acyl-carrier protein] + H2O  (cytosol)
   Genes: WP_045828677.1

3. Enoyl-[acyl-carrier-protein] reductase (NADH) (n-C4:0) (EAR40x), EC 2.3.1.-
   But-2-enoyl-[acyl-carrier protein] + H+ + NADH -> Butyryl-ACP (n-C4:0ACP) + NAD+  (cytosol)
   Genes: WP_045828842.1

4. 3-oxoacyl-[acyl-carrier-protein] synthase (n-C6:0) (3OAS60), EC 2.3.1.86
   Butyryl-ACP (n-C4:0ACP) + H+ + Malonyl-[acyl-carrier protein] -> 3-Oxohexanoyl-[acyl-carrier protein] + Acyl carrier protein + CO2  (cytosol)
   Genes: WP_045827800.1 or WP_045829194.1 or WP_045829376.1 or WP_045830908.1 or WP_045830909.1 or WP_084621559.1

5. 3-oxoacyl-[acyl-carrier-protein] reductase (n-C6:0) (3OAR60), EC 2.3.1.86
   3-Oxohexanoyl-[acyl-carrier protein] + H+ + NADPH <-> (R)-3-Hydroxyhexanoyl-[acyl-carrier protein] + NADP+  (cytosol)
   Genes: WP_045827802.1 or WP_045829149.1 or WP_045829933.1 or WP_045830137.1

6. 3-hydroxyacyl-[acyl-carrier-protein] dehydratase (n-C6:0) (3HAD60), EC 4.2.1.59
   (R)-3-Hydroxyhexanoyl-[acyl-carrier protein] -> H2O + Trans-Hex-2-enoyl-[acyl-carrier protein]  (cytosol)
   Genes: WP_045828677.1

7. Enoyl-[acyl-carrier-protein] reductase (NADH) (n-C6:0) (EAR60x), EC 2.3.1.-
   H+ + NADH + Trans-Hex-2-enoyl-[acyl-carrier protein] -> Hexanoyl-ACP (n-C6:0ACP) + NAD+  (cytosol)
   Genes: WP_045828842.1

8. 3-oxoacyl-[acyl-carrier-protein] synthase (n-C8:0) (3OAS80), EC 2.3.1.86
   H+ + Hexanoyl-ACP (n-C6:0ACP) + Malonyl-[acyl-carrier protein] -> 3-Oxooctanoyl-[acyl-carrier protein] + Acyl carrier protein + CO2  (cytosol)
   Genes: WP_045827800.1 or WP_045829194.1 or WP_045829376.1 or WP_045830908.1 or WP_045830909.1 or WP_084621559.1

9. 3-oxoacyl-[acyl-carrier-protein] reductase (n-C8:0) (3OAR80), EC 2.3.1.86
   3-Oxooctanoyl-[acyl-carrier protein] + H+ + NADPH <-> (R)-3-Hydroxyoctanoyl-[acyl-carrier protein] + NADP+  (cytosol)
   Genes: WP_045827802.1 or WP_045829149.1 or WP_045829933.1 or WP_045830137.1

10. 3-hydroxyacyl-[acyl-carrier-protein] dehydratase (n-C8:0) (3HAD80), EC 4.2.1.59
   (R)-3-Hydroxyoctanoyl-[acyl-carrier protein] -> H2O + Trans-Oct-2-enoyl-[acyl-carrier protein]  (cytosol)
   Genes: WP_045828677.1

11. Enoyl-[acyl-carrier-protein] reductase (NADH) (n-C8:0) (EAR80x), EC 2.3.1.-
   H+ + NADH + Trans-Oct-2-enoyl-[acyl-carrier protein] -> NAD+ + Octanoyl-ACP (n-C8:0ACP)  (cytosol)
   Genes: WP_045828842.1

12. 3-oxoacyl-[acyl-carrier-protein] synthase (n-C10:0) (3OAS100), EC 2.3.1.86
   H+ + Malonyl-[acyl-carrier protein] + Octanoyl-ACP (n-C8:0ACP) -> 3-Oxodecanoyl-[acyl-carrier protein] + Acyl carrier protein + CO2  (cytosol)
   Genes: WP_045827800.1 or WP_045829194.1 or WP_045829376.1 or WP_045830908.1 or WP_045830909.1 or WP_084621559.1

13. 3-oxoacyl-[acyl-carrier-protein] reductase (n-C10:0) (3OAR100), EC 2.3.1.86
   3-Oxodecanoyl-[acyl-carrier protein] + H+ + NADPH <-> (R)-3-Hydroxydecanoyl-[acyl-carrier protein] + NADP+  (cytosol)
   Genes: WP_045827802.1 or WP_045829149.1 or WP_045829933.1 or WP_045830137.1

14. 3-hydroxyacyl-[acyl-carrier-protein] dehydratase (n-C10:0) (3HAD100), EC 4.2.1.59
   (R)-3-Hydroxydecanoyl-[acyl-carrier protein] -> H2O + Trans-Dec-2-enoyl-[acyl-carrier protein]  (cytosol)
   Genes: WP_045828677.1

15. Enoyl-[acyl-carrier-protein] reductase (NADH) (n-C10:0) (EAR100x), EC 2.3.1.-
   H+ + NADH + Trans-Dec-2-enoyl-[acyl-carrier protein] -> Decanoyl-ACP (n-C10:0ACP) + NAD+  (cytosol)
   Genes: WP_045828842.1

16. 3-oxoacyl-[acyl-carrier-protein] synthase (n-C12:0) (3OAS120), EC 2.3.1.86
   Decanoyl-ACP (n-C10:0ACP) + H+ + Malonyl-[acyl-carrier protein] -> 3-Oxododecanoyl-[acyl-carrier protein] + Acyl carrier protein + CO2  (cytosol)
   Genes: WP_045827800.1 or WP_045829194.1 or WP_045829376.1 or WP_045830908.1 or WP_045830909.1 or WP_084621559.1

17. 3-oxoacyl-[acyl-carrier-protein] reductase (n-C12:0) (3OAR120), EC 2.3.1.86
   3-Oxododecanoyl-[acyl-carrier protein] + H+ + NADPH <-> (R)-3-Hydroxydodecanoyl-[acyl-carrier protein] + NADP+  (cytosol)
   Genes: WP_045827802.1 or WP_045829149.1 or WP_045829933.1 or WP_045830137.1

18. 3-hydroxyacyl-[acyl-carrier-protein] dehydratase (n-C12:0) (3HAD120), EC 4.2.1.59
   (R)-3-Hydroxydodecanoyl-[acyl-carrier protein] -> H2O + Trans-Dodec-2-enoyl-[acyl-carrier protein]  (cytosol)
   Genes: WP_045828677.1

19. Enoyl-[acyl-carrier-protein] reductase (NADH) (n-C12:0) (EAR120x), EC 2.3.1.-
   H+ + NADH + Trans-Dodec-2-enoyl-[acyl-carrier protein] -> Dodecanoyl-ACP (n-C12:0ACP) + NAD+  (cytosol)
   Genes: WP_045828842.1

20. 3-oxoacyl-[acyl-carrier-protein] synthase (n-C14:0) (3OAS140), EC 2.3.1.86
   Dodecanoyl-ACP (n-C12:0ACP) + H+ + Malonyl-[acyl-carrier protein] -> 3-Oxotetradecanoyl-[acyl-carrier protein] + Acyl carrier protein + CO2  (cytosol)
   Genes: WP_045827800.1 or WP_045829194.1 or WP_045829376.1 or WP_045830908.1 or WP_045830909.1 or WP_084621559.1

21. 3-oxoacyl-[acyl-carrier-protein] reductase (n-C14:0) (3OAR140), EC 2.3.1.86
   3-Oxotetradecanoyl-[acyl-carrier protein] + H+ + NADPH <-> (R)-3-Hydroxytetradecanoyl-[acyl-carrier protein] + NADP+  (cytosol)
   Genes: WP_045827802.1 or WP_045829149.1 or WP_045829933.1 or WP_045830137.1

22. 3-hydroxyacyl-[acyl-carrier-protein] dehydratase (n-C14:0) (3HAD140), EC 4.2.1.59
   (R)-3-Hydroxytetradecanoyl-[acyl-carrier protein] -> H2O + Trans-Tetradec-2-enoyl-[acyl-carrier protein]  (cytosol)
   Genes: WP_045828677.1

23. Enoyl-[acyl-carrier-protein] reductase (NADH) (n-C14:0) (EAR140x), EC 2.3.1.-
   H+ + NADH + Trans-Tetradec-2-enoyl-[acyl-carrier protein] -> Myristoyl-ACP (n-C14:0ACP) + NAD+  (cytosol)
   Genes: WP_045828842.1

24. 3-oxoacyl-[acyl-carrier-protein] synthase (n-C16:0) (3OAS160), EC 2.3.1.86
   H+ + Malonyl-[acyl-carrier protein] + Myristoyl-ACP (n-C14:0ACP) -> 3-Oxohexadecanoyl-[acyl-carrier protein] + Acyl carrier protein + CO2  (cytosol)
   Genes: WP_045827800.1 or WP_045829194.1 or WP_045829376.1 or WP_045830908.1 or WP_045830909.1 or WP_084621559.1

25. 3-oxoacyl-[acyl-carrier-protein] reductase (n-C16:0) (3OAR160), EC 2.3.1.86
   3-Oxohexadecanoyl-[acyl-carrier protein] + H+ + NADPH <-> R-3-hydroxypalmitoyl-[acyl-carrier protein] + NADP+  (cytosol)
   Genes: WP_045827802.1 or WP_045829149.1 or WP_045829933.1 or WP_045830137.1

26. 3-hydroxyacyl-[acyl-carrier-protein] dehydratase (n-C16:0) (3HAD160), EC 4.2.1.59
   R-3-hydroxypalmitoyl-[acyl-carrier protein] -> H2O + Trans-Hexadec-2-enoyl-[acyl-carrier protein]  (cytosol)
   Genes: WP_045828677.1

27. Enoyl-[acyl-carrier-protein] reductase (NADH) (n-C16:0) (EAR160x), EC 1.3.1.9
   H+ + NADH + Trans-Hexadec-2-enoyl-[acyl-carrier protein] -> NAD+ + Palmitoyl-ACP (n-C16:0ACP)  (cytosol)
   Genes: WP_045828842.1

28. 3-oxoacyl-[acyl-carrier-protein] synthase (n-C18:0) (3OAS180), EC 2.3.1.41
   H+ + Malonyl-[acyl-carrier protein] + Palmitoyl-ACP (n-C16:0ACP) -> 3-Oxooctadecanoyl-[acyl-carrier protein] + Acyl carrier protein + CO2  (cytosol)
   Genes: WP_045827800.1 or WP_045829194.1 or WP_045829376.1 or WP_045830908.1 or WP_045830909.1 or WP_084621559.1

29. 3-oxoacyl-[acyl-carrier-protein] reductase (n-C18:0) (3OAR180), EC 1.1.1.100
   3-Oxooctadecanoyl-[acyl-carrier protein] + H+ + NADPH <-> (R)-3-Hydroxyoctadecanoyl-[acyl-carrier protein] + NADP+  (cytosol)
   Genes: WP_045827802.1 or WP_045829149.1 or WP_045829933.1 or WP_045830137.1

30. 3-hydroxyacyl-[acyl-carrier-protein] dehydratase (n-C18:0) (3HAD180), EC 4.2.1.61
   (R)-3-Hydroxyoctadecanoyl-[acyl-carrier protein] -> H2O + Trans-octadec-2-enoyl-[acyl-carrier protein]  (cytosol)
   Genes: WP_045828677.1

31. Enoyl-[acyl-carrier-protein] reductase (NADH) (n-C18:0) (EAR180x), EC 1.3.1.9
   H+ + NADH + Trans-octadec-2-enoyl-[acyl-carrier protein] -> NAD+ + Octadecanoyl-ACP (n-C18:0ACP)  (cytosol)
   Genes: WP_045828842.1

32. Acyl-[acyl-carrier-protein] synthetase (n-C14:0) (AACPS1), EC 6.2.1.20
   Acyl carrier protein + ATP + Tetradecanoate (n-C14:0) -> AMP + Myristoyl-ACP (n-C14:0ACP) + Diphosphate  (cytosol)
   Genes: WP_045829104.1

33. Fatty-acyl-ACP hydrolase (FA140ACPHi), EC 3.1.2.14
   H2O + Myristoyl-ACP (n-C14:0ACP) -> Acyl carrier protein + H+ + Tetradecanoate (n-C14:0)  (cytosol)
   Genes: WP_045829679.1

34. Acyl-[acyl-carrier-protein] synthetase  (n-C14:1) (AACPS2), EC 6.2.1.20
   Acyl carrier protein + ATP + Tetradecenoate (n-C14:1) -> AMP + Diphosphate + Cis-tetradec-7-enoyl-[acyl-carrier protein] (n-C14:1)  (cytosol)
   Genes: WP_045829104.1

35. 3-oxoacyl-[acyl-carrier-protein] synthase (n-C16:1) (3OAS161), EC 2.3.1.41
   H+ + Malonyl-[acyl-carrier protein] + Cis-tetradec-7-enoyl-[acyl-carrier protein] (n-C14:1) -> 3-oxo-cis-palm-9-eoyl-[acyl-carrier protein] + Acyl carrier protein + CO2  (cytosol)
   Genes: WP_045827800.1 or WP_045829194.1 or WP_045829376.1 or WP_045830908.1 or WP_045830909.1 or WP_084621559.1

36. 3-oxoacyl-[acyl-carrier-protein] reductase (n-C16:1) (3OAR161), EC 1.1.1.100
   3-oxo-cis-palm-9-eoyl-[acyl-carrier protein] + H+ + NADPH -> (R)-3-hydroxy-cis-palm-9-eoyl-[acyl-carrier protein] + NADP+  (cytosol)
   Genes: WP_045827802.1 or WP_045829149.1 or WP_045829933.1 or WP_045830137.1

37. 3-hydroxyacyl-[acyl-carrier-protein] dehydratase (n-C16:1) (3HAD161), EC 4.2.1.61
   (R)-3-hydroxy-cis-palm-9-eoyl-[acyl-carrier protein] -> H2O + Trans-3-cis-9-palmitoleoyl-[acyl-carrier protein]  (cytosol)
   Genes: WP_045828677.1

38. Enoyl-[acyl-carrier-protein] reductase (NADH) (n-C16:1) (EAR161x), EC 1.3.1.9
   H+ + NADH + Trans-3-cis-9-palmitoleoyl-[acyl-carrier protein] -> Cis-hexadec-9-enoyl-[acyl-carrier protein] (n-C16:1) + NAD+  (cytosol)
   Genes: WP_045828842.1

39. 3-oxoacyl-[acyl-carrier-protein] synthase (n-C18:1) (3OAS181), EC 2.3.1.179
   H+ + Cis-hexadec-9-enoyl-[acyl-carrier protein] (n-C16:1) + Malonyl-[acyl-carrier protein] -> 3-oxo-cis-vacc-11-enoyl-[acyl-carrier protein] + Acyl carrier protein + CO2  (cytosol)
   Genes: WP_045827800.1 or WP_045829194.1 or WP_045829376.1 or WP_045830908.1 or WP_084621559.1

40. 3-oxoacyl-[acyl-carrier-protein] reductase (n-C18:1) (3OAR181), EC 1.1.1.100
   3-oxo-cis-vacc-11-enoyl-[acyl-carrier protein] + H+ + NADPH -> (R)-3-hydroxy-cis-vacc-11-enoyl-[acyl-carrier protein] + NADP+  (cytosol)
   Genes: WP_045827802.1 or WP_045829149.1 or WP_045829933.1 or WP_045830137.1

41. 3-hydroxyacyl-[acyl-carrier-protein] dehydratase (n-C18:1) (3HAD181), EC 4.2.1.61
   (R)-3-hydroxy-cis-vacc-11-enoyl-[acyl-carrier protein] -> H2O + Trans-3-cis-11-vacceoyl-[acyl-carrier protein]  (cytosol)
   Genes: WP_045828677.1

42. Enoyl-[acyl-carrier-protein] reductase (NADH) (n-C18:1) (EAR181x), EC 1.3.1.9
   H+ + NADH + Trans-3-cis-11-vacceoyl-[acyl-carrier protein] -> NAD+ + Cis-octadec-11-enoyl-[acyl-carrier protein] (n-C18:1)  (cytosol)
   Genes: WP_045828842.1

43. Acyl-[acyl-carrier-protein] synthetase  (n-C16:0) (AACPS3), EC 6.2.1.20
   Acyl carrier protein + ATP + Hexadecanoate (n-C16:0) -> AMP + Palmitoyl-ACP (n-C16:0ACP) + Diphosphate  (cytosol)
   Genes: WP_045829104.1

44. Fatty-acyl-ACP hydrolase (FA160ACPHi), EC 3.1.2.14
   H2O + Palmitoyl-ACP (n-C16:0ACP) -> Acyl carrier protein + H+ + Hexadecanoate (n-C16:0)  (cytosol)
   Genes: WP_045829679.1

45. Acyl-[acyl-carrier-protein] synthetase  (n-C16:1) (AACPS4)
   Acyl carrier protein + ATP + Hexadecenoate (n-C16:1) -> AMP + Cis-hexadec-9-enoyl-[acyl-carrier protein] (n-C16:1) + Diphosphate  (cytosol)
   Genes: WP_045829104.1

46. Fatty-acyl-ACP hydrolase (FA161ACPHi), EC 3.1.2.14
   H2O + Cis-hexadec-9-enoyl-[acyl-carrier protein] (n-C16:1) -> Acyl carrier protein + H+ + Hexadecenoate (n-C16:1)  (cytosol)
   Genes: WP_045829679.1

47. Acyl-[acyl-carrier-protein] synthetase  (n-C18:1) (AACPS5)
   Acyl carrier protein + ATP + Octadecenoate (n-C18:1) -> AMP + Cis-octadec-11-enoyl-[acyl-carrier protein] (n-C18:1) + Diphosphate  (cytosol)
   Genes: WP_045829104.1

48. Acyl-[acyl-carrier-protein] synthetase  (n-C18:0) (AACPS6), EC 6.2.1.20
   Acyl carrier protein + ATP + Octadecanoate (n-C18:0) -> AMP + Octadecanoyl-ACP (n-C18:0ACP) + Diphosphate  (cytosol)
   Genes: WP_045829104.1

49. Acyl-[acyl-carrier-protein] synthetase  (n-C12:0) (AACPS7), EC 6.2.1.
   Acyl carrier protein + ATP + Dodecanoate (n-C12:0) -> AMP + Dodecanoyl-ACP (n-C12:0ACP) + Diphosphate  (cytosol)
   Genes: WP_045829104.1

50. Fatty-acyl-ACP hydrolase (FA120ACPHi), EC 3.1.2.21
   Dodecanoyl-ACP (n-C12:0ACP) + H2O -> Acyl carrier protein + Dodecanoate (n-C12:0) + H+  (cytosol)
   Genes: WP_045829679.1

51. Acyl-[acyl-carrier-protein] synthetase  (n-C10:0) (AACPS8), EC 6.2.1.20
   Acyl carrier protein + ATP + Decanoate (n-C10:0) -> AMP + Decanoyl-ACP (n-C10:0ACP) + Diphosphate  (cytosol)
   Genes: WP_045829104.1

52. Fatty-acyl-ACP hydrolase (FA100ACPHi), EC 3.1.2.21
   Decanoyl-ACP (n-C10:0ACP) + H2O -> Acyl carrier protein + Decanoate (n-C10:0) + H+  (cytosol)
   Genes: WP_045829679.1

53. Acyl-[acyl-carrier-protein] synthetase  (n-C8:0) (AACPS9), EC 6.2.1.
   Acyl carrier protein + ATP + Octanoate (n-C8:0) -> AMP + Octanoyl-ACP (n-C8:0ACP) + Diphosphate  (cytosol)
   Genes: WP_045829104.1

54. Fatty-acyl-ACP hydrolase (FA80ACPHi), EC 3.1.2.21
   H2O + Octanoyl-ACP (n-C8:0ACP) -> Acyl carrier protein + H+ + Octanoate (n-C8:0)  (cytosol)
   Genes: WP_045829679.1

55. Fatty-acyl-ACP hydrolase (FA141ACPHi), EC 3.1.2.14
   H2O + Cis-tetradec-7-enoyl-[acyl-carrier protein] (n-C14:1) -> Acyl carrier protein + H+ + Tetradecenoate (n-C14:1)  (cytosol)
   Genes: WP_045829679.1

56. Trans-2-decenoyl-ACP isomerase (T2DECAI)
   Trans-Dec-2-enoyl-[acyl-carrier protein] <-> Cis-dec-3-enoyl-[acyl-carrier protein] (n-C10:1)  (cytosol)
   Genes: WP_045828677.1

57. 3-oxoacyl-[acyl-carrier-protein] synthase (n-C12:1) (3OAS121), EC 2.3.1.41
   Cis-dec-3-enoyl-[acyl-carrier protein] (n-C10:1) + H+ + Malonyl-[acyl-carrier protein] -> 3-oxo-cis-dodec-5-enoyl-[acyl-carrier protein] + Acyl carrier protein + CO2  (cytosol)
   Genes: WP_045827800.1 or WP_045829194.1 or WP_045829376.1 or WP_045830908.1 or WP_045830909.1 or WP_084621559.1

58. 3-oxoacyl-[acyl-carrier-protein] reductase (n-C12:1) (3OAR121), EC 1.1.1.100
   3-oxo-cis-dodec-5-enoyl-[acyl-carrier protein] + H+ + NADPH -> (R)-3-hydroxy-cis-dodec-5-enoyl-[acyl-carrier protein] + NADP+  (cytosol)
   Genes: WP_045827802.1 or WP_045829149.1 or WP_045829933.1 or WP_045830137.1

59. 3-hydroxyacyl-[acyl-carrier-protein] dehydratase (n-C12:1) (3HAD121), EC 4.2.1.61
   (R)-3-hydroxy-cis-dodec-5-enoyl-[acyl-carrier protein] -> H2O + Trans-3-cis-5-dodecenoyl-[acyl-carrier protein]  (cytosol)
   Genes: WP_045828677.1

60. Enoyl-[acyl-carrier-protein] reductase (NADH) (n-C12:1) (EAR121x), EC 1.3.1.9
   H+ + NADH + Trans-3-cis-5-dodecenoyl-[acyl-carrier protein] -> Cis-dodec-5-enoyl-[acyl-carrier protein] (n-C12:1) + NAD+  (cytosol)
   Genes: WP_045828842.1

61. 3-oxoacyl-[acyl-carrier-protein] synthase (n-C14:1) (3OAS141), EC 2.3.1.41
   Cis-dodec-5-enoyl-[acyl-carrier protein] (n-C12:1) + H+ + Malonyl-[acyl-carrier protein] -> 3-oxo-cis-myristol-7-eoyl-[acyl-carrier protein] + Acyl carrier protein + CO2  (cytosol)
   Genes: WP_045827800.1 or WP_045829194.1 or WP_045829376.1 or WP_045830908.1 or WP_045830909.1 or WP_084621559.1

62. 3-oxoacyl-[acyl-carrier-protein] reductase (n-C14:1) (3OAR141), EC 1.1.1.100
   3-oxo-cis-myristol-7-eoyl-[acyl-carrier protein] + H+ + NADPH -> (R)-3-hydroxy-cis-myristol-7-eoyl-[acyl-carrier protein] + NADP+  (cytosol)
   Genes: WP_045827802.1 or WP_045829149.1 or WP_045829933.1 or WP_045830137.1

63. 3-hydroxyacyl-[acyl-carrier-protein] dehydratase (n-C14:1) (3HAD141), EC 4.2.1.61
   (R)-3-hydroxy-cis-myristol-7-eoyl-[acyl-carrier protein] -> H2O + Trans-3-cis-7-myristoleoyl-[acyl-carrier protein]  (cytosol)
   Genes: WP_045828677.1

64. Enoyl-[acyl-carrier-protein] reductase (NADH) (n-C14:1) (EAR141x), EC 1.3.1.9
   H+ + NADH + Trans-3-cis-7-myristoleoyl-[acyl-carrier protein] -> NAD+ + Cis-tetradec-7-enoyl-[acyl-carrier protein] (n-C14:1)  (cytosol)
   Genes: WP_045828842.1

65. D-alanine-D-alanine ligase (reversible) (ALAALAr), EC 6.3.2.4
   2 D-Alanine + ATP <-> ADP + D-Alanyl-D-alanine + H+ + Phosphate  (cytosol)
   Genes: WP_045828461.1

66. UDP-N-acetylmuramoyl-L-alanyl-D-glutamyl-meso-2,6-diaminopimeloyl-D-alanyl-D-alanine synthetase (UGMDDS), EC 6.3.2.10
   D-Alanyl-D-alanine + ATP + UDP-N-acetylmuramoyl-L-alanyl-D-gamma-glutamyl-meso-2,6-diaminopimelate -> ADP + H+ + Phosphate + UDP-N-acetylmuramoyl-L-alanyl-D-glutamyl-meso-2,6-diaminopimeloyl-D-alanyl-D-alanine  (cytosol)
   Genes: WP_045828466.1

67. Phospho-N-acetylmuramoyl-pentapeptide-transferase (meso-2,6-diaminopimelate) (PAPPT3), EC 2.7.8.13
   Undecaprenyl phosphate + UDP-N-acetylmuramoyl-L-alanyl-D-glutamyl-meso-2,6-diaminopimeloyl-D-alanyl-D-alanine -> Undecaprenyl-diphospho-N-acetylmuramoyl-L-alanyl-D-glutamyl-meso-2,6-diaminopimeloyl-D-alanyl-D-alanine + UMP  (cytosol)
   Genes: WP_045828465.1

68. UDP-N-acetylglucosamine-N-acetylmuramyl-(pentapeptide)pyrophosphoryl-undecaprenol N-acetylglucosamine transferase (UAGPT3), EC 2.4.1.227
   UDP-N-acetyl-D-glucosamine + Undecaprenyl-diphospho-N-acetylmuramoyl-L-alanyl-D-glutamyl-meso-2,6-diaminopimeloyl-D-alanyl-D-alanine -> H+ + Undecaprenyl-diphospho-N-acetylmuramoyl-(N-acetylglucosamine)-L-ala-D-glu-meso-2,6-diaminopimeloyl-D-ala-D-ala + UDP  (cytosol)
   Genes: WP_045828463.1 or WP_084621195.1

69. Ethanolamine ammonia-lyase (ETHAAL), EC 4.3.1.7
   Ethanolamine -> Acetaldehyde + Ammonium  (cytosol)

70. Fatty-acid-CoA ligase (decanoate transport via vectoral Co-A coupling) (FACOAL100t2pp)
   ATP [cytosol] + CoA [cytosol] + Decanoate (n-C10:0) [periplasm] + H+ [periplasm] -> AMP [cytosol] + Decanoyl-CoA (n-C10:0CoA) [cytosol] + H+ [cytosol] + Diphosphate [cytosol]
   Genes: WP_045831262.1

71. Fatty-acid-CoA thioesterase (decanoate) (FACOAE100), EC 3.1.2.2
   Decanoyl-CoA (n-C10:0CoA) + H2O -> CoA + Decanoate (n-C10:0) + H+  (cytosol)
   Genes: WP_045828640.1

72. Fatty-acid-CoA ligase (dodecanoate transport via vectoral Co-A coupling) (FACOAL120t2pp)
   ATP [cytosol] + CoA [cytosol] + Dodecanoate (n-C12:0) [periplasm] + H+ [periplasm] -> AMP [cytosol] + Dodecanoyl-CoA (n-C12:0CoA) [cytosol] + H+ [cytosol] + Diphosphate [cytosol]
   Genes: WP_045831262.1

73. Fatty-acid-CoA thioesterase (dodecanoate) (FACOAE120), EC 3.1.2.2
   Dodecanoyl-CoA (n-C12:0CoA) + H2O -> CoA + Dodecanoate (n-C12:0) + H+  (cytosol)
   Genes: WP_045828640.1

74. Fatty-acid-CoA ligase (tetradecanoate transport via vectoral Co-A coupling) (FACOAL140t2pp)
   ATP [cytosol] + CoA [cytosol] + H+ [periplasm] + Tetradecanoate (n-C14:0) [periplasm] -> AMP [cytosol] + H+ [cytosol] + Diphosphate [cytosol] + Tetradecanoyl-CoA (n-C14:0CoA) [cytosol]
   Genes: WP_045831262.1

75. Fatty-acid-CoA thioesterase (tetradecanoate) (FACOAE140), EC 3.1.2.2
   H2O + Tetradecanoyl-CoA (n-C14:0CoA) -> CoA + H+ + Tetradecanoate (n-C14:0)  (cytosol)
   Genes: WP_045828640.1 or WP_045829709.1

76. Fatty-acid-CoA ligase (tetradecenoate transport via vectoral Co-A coupling) (FACOAL141t2pp)
   ATP [cytosol] + CoA [cytosol] + H+ [periplasm] + Tetradecenoate (n-C14:1) [periplasm] -> AMP [cytosol] + H+ [cytosol] + Diphosphate [cytosol] + Tetradecenoyl-CoA (n-C14:1CoA) [cytosol]
   Genes: WP_045831262.1

77. Fatty-acid-CoA thioesterase (tetradecenoate) (FACOAE141)
   H2O + Tetradecenoyl-CoA (n-C14:1CoA) -> CoA + H+ + Tetradecenoate (n-C14:1)  (cytosol)
   Genes: WP_045828640.1

78. Fatty-acid-CoA ligase (hexadecanoate transport via vectoral Co-A coupling) (FACOAL160t2pp)
   ATP [cytosol] + CoA [cytosol] + H+ [periplasm] + Hexadecanoate (n-C16:0) [periplasm] -> AMP [cytosol] + H+ [cytosol] + Palmitoyl-CoA (n-C16:0CoA) [cytosol] + Diphosphate [cytosol]
   Genes: WP_045831262.1

79. Fatty-acid-CoA thioesterase (hexadecanoate) (FACOAE160), EC 3.1.2.22
   H2O + Palmitoyl-CoA (n-C16:0CoA) -> CoA + H+ + Hexadecanoate (n-C16:0)  (cytosol)
   Genes: WP_045828640.1 or WP_045829709.1

80. Fatty-acid-CoA ligase (hexadecenoate transport via vectoral Co-A coupling) (FACOAL161t2pp)
   ATP [cytosol] + CoA [cytosol] + H+ [periplasm] + Hexadecenoate (n-C16:1) [periplasm] -> AMP [cytosol] + H+ [cytosol] + Hexadecenoyl-CoA (n-C16:1CoA) [cytosol] + Diphosphate [cytosol]
   Genes: WP_045831262.1

81. Fatty-acid-CoA thioesterase (hexadecenoate) (FACOAE161)
   H2O + Hexadecenoyl-CoA (n-C16:1CoA) -> CoA + H+ + Hexadecenoate (n-C16:1)  (cytosol)
   Genes: WP_045828640.1 or WP_045829709.1

82. Fatty-acid-CoA ligase (octadecanoate transport via vectoral Co-A coupling) (FACOAL180t2pp)
   ATP [cytosol] + CoA [cytosol] + H+ [periplasm] + Octadecanoate (n-C18:0) [periplasm] -> AMP [cytosol] + H+ [cytosol] + Diphosphate [cytosol] + Stearoyl-CoA (n-C18:0CoA) [cytosol]
   Genes: WP_045831262.1

83. Fatty-acid-CoA thioesterase (octadecanoate) (FACOAE180), EC 3.1.2.2
   H2O + Stearoyl-CoA (n-C18:0CoA) -> CoA + H+ + Octadecanoate (n-C18:0)  (cytosol)
   Genes: WP_045828640.1

84. Fatty-acid-CoA ligase (octadecenoate transport via vectoral Co-A coupling) (FACOAL181t2pp)
   ATP [cytosol] + CoA [cytosol] + H+ [periplasm] + Octadecenoate (n-C18:1) [periplasm] -> AMP [cytosol] + H+ [cytosol] + Octadecenoyl-CoA (n-C18:1CoA) [cytosol] + Diphosphate [cytosol]
   Genes: WP_045831262.1

85. Fatty-acid-CoA thioesterase (octadecenoate) (FACOAE181)
   H2O + Octadecenoyl-CoA (n-C18:1CoA) -> CoA + H+ + Octadecenoate (n-C18:1)  (cytosol)
   Genes: WP_045828640.1

86. Fatty-acid-CoA ligase (hexanoate transport via vectoral Co-A coupling) (FACOAL60t2pp)
   ATP [cytosol] + CoA [cytosol] + H+ [periplasm] + Hexanoate (n-C6:0) [periplasm] -> AMP [cytosol] + H+ [cytosol] + Hexanoyl-CoA (n-C6:0CoA) [cytosol] + Diphosphate [cytosol]
   Genes: WP_045831262.1

87. Fatty-acid-CoA thioesterase (hexanoate) (FACOAE60)
   H2O + Hexanoyl-CoA (n-C6:0CoA) -> CoA + H+ + Hexanoate (n-C6:0)  (cytosol)
   Genes: WP_045828640.1

88. Fatty-acid-CoA ligase (octanoate transport via vectoral Co-A coupling) (FACOAL80t2pp)
   ATP [cytosol] + CoA [cytosol] + H+ [periplasm] + Octanoate (n-C8:0) [periplasm] -> AMP [cytosol] + H+ [cytosol] + Octanoyl-CoA (n-C8:0CoA) [cytosol] + Diphosphate [cytosol]
   Genes: WP_045831262.1

89. Fatty-acid-CoA thioesterase (octanoate) (FACOAE80)
   H2O + Octanoyl-CoA (n-C8:0CoA) -> CoA + H+ + Octanoate (n-C8:0)  (cytosol)
   Genes: WP_045828640.1

90. Glucosamine-1-phosphate N-acetyltransferase (G1PACT), EC 2.3.1.157
   Acetyl-CoA + D-Glucosamine 1-phosphate -> N-Acetyl-D-glucosamine 1-phosphate + CoA + H+  (cytosol)
   Genes: WP_045828825.1 or WP_045829123.1

91. UDP-N-acetylglucosamine diphosphorylase (UAGDP), EC 2.7.7.23
   N-Acetyl-D-glucosamine 1-phosphate + H+ + UTP -> Diphosphate + UDP-N-acetyl-D-glucosamine  (cytosol)
   Genes: WP_045828825.1 or WP_045829123.1

92. UDP-N-acetylglucosamine 1-carboxyvinyltransferase (UAGCVT), EC 2.5.1.7
   Phosphoenolpyruvate + UDP-N-acetyl-D-glucosamine -> Phosphate + UDP-N-acetyl-3-O-(1-carboxyvinyl)-D-glucosamine  (cytosol)
   Genes: WP_045830044.1

93. UDP-N-acetylenolpyruvoylglucosamine reductase (UAPGR), EC 1.3.1.98
   H+ + NADPH + UDP-N-acetyl-3-O-(1-carboxyvinyl)-D-glucosamine -> NADP+ + UDP-N-acetylmuramate  (cytosol)
   Genes: WP_045830966.1

94. UDP-N-acetylmuramoyl-L-alanine synthetase (UAMAS), EC 6.3.2.8
   L-Alanine + ATP + UDP-N-acetylmuramate -> ADP + H+ + Phosphate + UDP-N-acetylmuramoyl-L-alanine  (cytosol)
   Genes: WP_045828462.1

95. UDP-N-acetylmuramoyl-L-alanyl-D-glutamate synthetase (UAMAGS), EC 6.3.2.9
   ATP + D-Glutamate + UDP-N-acetylmuramoyl-L-alanine -> ADP + H+ + Phosphate + UDP-N-acetylmuramoyl-L-alanyl-D-glutamate  (cytosol)
   Genes: WP_045830571.1

96. UDP-N-acetylmuramoyl-L-alanyl-D-glutamyl-meso-2,6-diaminopimelate synthetase (UAAGDS), EC 6.3.2.13
   Meso-2,6-Diaminoheptanedioate + ATP + UDP-N-acetylmuramoyl-L-alanyl-D-glutamate -> ADP + H+ + Phosphate + UDP-N-acetylmuramoyl-L-alanyl-D-gamma-glutamyl-meso-2,6-diaminopimelate  (cytosol)
   Genes: WP_045828467.1

97. UTP-glucose-1-phosphate uridylyltransferase (irreversible) (GALUi), EC 2.7.7.9
   D-Glucose 1-phosphate + H+ + UTP -> Diphosphate + UDPglucose  (cytosol)
   Genes: WP_045829722.1

98. UDPglucose 6-dehydrogenase (UDPGD), EC 1.1.1.22
   H2O + 2 NAD+ + UDPglucose -> 3 H+ + 2 NADH + UDP-D-glucuronate  (cytosol)
   Genes: WP_045829850.1

99. Glutamine-fructose-6-phosphate transaminase (GF6PTA), EC 2.6.1.16
   D-Fructose 6-phosphate + L-Glutamine -> D-Glucosamine 6-phosphate + L-Glutamate  (cytosol)
   Genes: WP_045828335.1 or WP_045830103.1

100. Phosphoglucosamine mutase (PGAMT), EC 5.4.2.10
   D-Glucosamine 1-phosphate <-> D-Glucosamine 6-phosphate  (cytosol)
   Genes: WP_045829921.1 or WP_045830820.1

101. Myo-inositol 1-phosphatase (MI1PP), EC 3.1.3.25
   H2O + 1D-myo-Inositol 1-phosphate -> Myo-Inositol + Phosphate  (cytosol)
   Genes: WP_045827688.1 or WP_045830038.1

102. DTDP-4-dehydrorhamnose reductase (TDPDRR), EC 1.1.1.133
   DTDP-4-dehydro-6-deoxy-L-mannose + H+ + NADPH -> DTDP-L-rhamnose + NADP+  (cytosol)
   Genes: WP_045830099.1

103. Undecaprenyl-diphosphatase (UDCPDP)
   H2O + Undecaprenyl diphosphate -> H+ + Phosphate + Undecaprenyl phosphate  (cytosol)
   Genes: WP_045827674.1 or WP_045828873.1

104. Undecaprenyl-diphosphatase (periplasm) (UDCPDPex)
   H2O + Undecaprenyl diphosphate -> H+ + Phosphate + Undecaprenyl phosphate  (extracellular space)
   Genes: WP_045828873.1

105. GDP-mannose phyrophosphatase (GDPMNP), EC 3.6.1.21
   GDP-D-mannose + H2O -> GMP + 2 H+ + D-Mannose 1-phosphate  (cytosol)

106. Mannose-1-phosphate guanylyltransferase (GDP) (MAN1PT2), EC 2.7.7.22
   GDP + H+ + D-Mannose 1-phosphate -> GDP-D-mannose + Phosphate  (cytosol)
   Genes: WP_045830100.1 or WP_045830559.1